EMBL GEMs Sphingobium phenoxybenzoativorans SC 3: Reactions with no subsystem
Organism: Sphingobium phenoxybenzoativorans SC 3
15 reactions and 12 genes.

reaction | equation | compartment | EC | gene rule | PMID
ECOAH5_2: 3 hydroxyacyl CoA dehydratase  3 hydroxydodecanoyl CoA | (S)-3-Hydroxydodecanoyl-CoA <-> H2O + Trans Dodec 2 enoyl CoA | cytosol | - | WP_083276784.1 | -
GRXR: Glutaredoxin reductase | Glutaredoxin (oxidized) + 2 Reduced glutathione -> Glutaredoxin (reduced) + Oxidized glutathione | cytosol | 1.8.4.2 | WP_024350786.1 or WP_070156167.1 or WP_070157145.1 | -
SCYSSL_1: SCYSSL | 2 Reduced glutathione + S-Sulfo-L-cysteine <-> L-Cysteine + Oxidized glutathione + H+ + Sulfite | cytosol | - | - | -
Growth: Biomass reaction | 0.000215957 10-Formyltetrahydrofolate + 0.497466 L-Alanine + 0.000215957 S-Adenosyl-L-methionine + 0.286451 L-Arginine + 0.233442 L-Asparagine + 0.233442 L-Aspartate + 52.4155 ATP + 0.00504062 Calcium + 0.00504062 Chloride + 0.000557809 CoA + 9.68419e-05 Co2+ + 0.129292 CTP + 0.000686609 Cu2+ + 0.0886878 L-Cysteine + 0.0253397 DATP + 0.0261638 DCTP + 0.0261638 DGTP + 0.0253397 DTTP + 0.000215957 FAD + 0.00650293 Fe2+ + 0.00756142 Fe3+ + 0.254849 L-Glutamine + 0.254849 L-Glutamate + 0.59329 Glycine + 0.208303 GTP + 47.0666 H2O + 0.0917461 L-Histidine + 0.281354 L-Isoleucine + 0.189029 Potassium + 0.436303 L-Leucine + 0.332324 L-Lysine + 0.148832 L-Methionine + 0.00840103 Magnesium + 0.000215957 5,10-Methylenetetrahydrofolate + 0.000669178 Mn2+ + 9.68419e-05 Menaquinol 8 + 0.00177318 NAD+ + 0.000432883 NADP+ + 0.179414 L-Phenylalanine + 0.214074 L-Proline + 0.000215957 Pyridoxal 5'-phosphate + 0.000215957 Riboflavin + 0.208977 L-Serine + 0.004201 Sulfate + 0.000215957 5,6,7,8-Tetrahydrofolate + 0.000215957 Thiamine diphosphate + 0.245675 L-Threonine + 0.0550478 L-Tryptophan + 0.133541 L-Tyrosine + 0.0968419 Undecaprenyl-diphospho-N-acetylmuramoyl-(N-acetylglucosamine)-L-ala-D-glu-meso-2,6-diaminopimeloyl-D-ala-D-ala + 0.139553 UTP + 0.409798 L-Valine + 0.000330231 Zinc -> 52.2462 ADP + 52.2462 H+ + 52.242 Phosphate + 0.749462 Diphosphate | cytosol | - | - | -
GTHPe_1: Glutathione peroxidase | Oxidized glutathione + 2 H2O <-> 2 Reduced glutathione + Hydrogen peroxide | extracellular space | - | WP_070155557.1 | -
ICH: IMP cyclohydrolase | 5-Formamido-1-(5-phospho-D-ribosyl)imidazole-4-carboxamide -> H2O + IMP | cytosol | 3.5.4.10 | WP_070157686.1 | -
KAT2: 3-ketoacyl-CoA thiolase | 3-Oxohexanoyl-CoA + CoA -> Acetyl-CoA + Butanoyl-CoA | cytosol | 2.3.1.9 | WP_024350789.1 or WP_070153634.1 or WP_070157045.1 | -
KAT3: 3-ketoacyl-CoA thiolase | 3-Oxooctanoyl-CoA + CoA -> Acetyl-CoA + Hexanoyl-CoA (n-C6:0CoA) | cytosol | 2.3.1.9 | WP_024350789.1 or WP_070153634.1 | -
KAT4: 3-ketoacyl-CoA thiolase | 3-Oxodecanoyl-CoA + CoA -> Acetyl-CoA + Octanoyl-CoA (n-C8:0CoA) | cytosol | 2.3.1.9 | WP_024350789.1 or WP_070153634.1 | -
KAT5: 3-ketoacyl-CoA thiolase | 3-Oxododecanoyl-CoA + CoA -> Acetyl-CoA + Decanoyl-CoA (n-C10:0CoA) | cytosol | 2.3.1.9 | WP_024350789.1 or WP_070153634.1 | -
KAT6: 3-ketoacyl-CoA thiolase | 3-Oxotetradecanoyl-CoA + CoA -> Acetyl-CoA + Dodecanoyl-CoA (n-C12:0CoA) | cytosol | 2.3.1.9 | WP_024350789.1 or WP_070153634.1 | -
KAT7: 3-ketoacyl-CoA thiolase | 3-Oxohexadecanoyl-CoA + CoA -> Acetyl-CoA + Tetradecanoyl-CoA (n-C14:0CoA) | cytosol | 2.3.1.9 | WP_024350789.1 or WP_070153634.1 | -
OP4ENH3 | H2O + 2-Oxopent-4-enoate -> 4-Hydroxy-2-oxopentanoate | cytosol | 4.2.1.80 | WP_070156809.1 | -
HOPNTAL3 | 4-Hydroxy-2-oxopentanoate -> Acetaldehyde + Pyruvate | cytosol | 4.1.3.39 | WP_070156821.1 | -
PGK_1: Phosphoglycerate kinase | 3-Phospho-D-glyceroyl phosphate + ADP <-> 3-Phospho-D-glycerate + ATP | cytosol | - | WP_070153539.1 | -